A KEGG organism pathway
Organism: Maribacter hydrothermalis (Prokaryotes > Bacteria > Bacteroidota > Maribacter)
Derived from the reference map by orthology, which does not show that the pathway is active here.

## Reaction sequence 1
(1) D-Fructose 6-phosphate <=> D-Mannose 6-phosphate. D-Mannose 6-phosphate <=> D-Fructose 6-phosphate (R00772, EC 5.3.1.8). Catalysed by mannose-6-phosphate isomerase: BTR34_05400, BTR34_03235.
(2) D-Mannose 6-phosphate <=> D-Mannose 1-phosphate (R01818, EC 5.4.2.8). Catalysed by phosphomannomutase: BTR34_18010.
(3) D-Mannose 1-phosphate => GDP-mannose. GTP + D-Mannose 1-phosphate <=> Diphosphate + GDP-mannose (R00885, EC 2.7.7.13). Catalysed by mannose-1-phosphate guanylyltransferase: BTR34_04615.

## Reaction sequence 2
(1) GDP-mannose => GDP-4-dehydro-6-deoxy-D-mannose. GDP-mannose <=> GDP-4-dehydro-6-deoxy-D-mannose + H2O (R00888, EC 4.2.1.47). Catalysed by GDPmannose 4,6-dehydratase: BTR34_14835.
(2) GDP-4-dehydro-6-deoxy-D-mannose => GDP-L-fucose. GDP-L-fucose + NADP+ <=> GDP-4-dehydro-6-deoxy-D-mannose + NADPH + H+ (R05692, EC 1.1.1.271). Catalysed by GDP-L-fucose synthase: BTR34_14830.

## Further reactions
  D-Fructose => D-Fructose 6-phosphate. ATP + D-Fructose <=> ADP + D-Fructose 6-phosphate (R00760, EC 2.7.1.4). Catalysed by fructokinase: BTR34_07420, BTR34_10730.
  D-Fructose 6-phosphate => D-Fructose 1,6-bisphosphate. ATP + D-Fructose 6-phosphate <=> ADP + D-Fructose 1,6-bisphosphate (R00756, EC 2.7.1.11). Catalysed by 6-phosphofructokinase 1: BTR34_14670; ATP-dependent phosphofructokinase / diphosphate-dependent phosphofructokinase: BTR34_05445.
  D-Fructose 1,6-bisphosphate => D-Fructose 6-phosphate. D-Fructose 1,6-bisphosphate + H2O <=> D-Fructose 6-phosphate + Orthophosphate (R00762, EC 3.1.3.11). Catalysed by fructose-1,6-bisphosphatase I: BTR34_10095.
  D-Fructose 6-phosphate <=> D-Fructose 1,6-bisphosphate. Diphosphate + D-Fructose 6-phosphate <=> Orthophosphate + D-Fructose 1,6-bisphosphate (R00764, EC 2.7.1.90). Catalysed by ATP-dependent phosphofructokinase / diphosphate-dependent phosphofructokinase: BTR34_05445.
  D-Fructose 1,6-bisphosphate <=> D-Glyceraldehyde 3-phosphate. D-Fructose 1,6-bisphosphate <=> Glycerone phosphate + D-Glyceraldehyde 3-phosphate (R01068, EC 4.1.2.13). Catalysed by fructose-bisphosphate aldolase, class II: BTR34_03970.
  D-Glyceraldehyde 3-phosphate <=> Glycerone phosphate (R01015, EC 5.3.1.1). Catalysed by triosephosphate isomerase (TIM): BTR34_12700.
  D-Fructose 1-phosphate <=> Glycerone phosphate + D-Glyceraldehyde (R02568, EC 4.1.2.13). Catalysed by fructose-bisphosphate aldolase, class II: BTR34_03970.
  (Alginate)n <=> Oligouronide with 4-deoxy-alpha-L-erythro-hex-4-enopyranuronosyl group (R03706, EC 4.2.2.3). Catalysed by poly(beta-D-mannuronate) lyase: BTR34_05350, BTR34_05380.
  Fructan => D-Fructose. Fructan(n+1) + H2O <=> D-Fructose + Fructan(n) (R00879, EC 3.2.1.80). Catalysed by fructan beta-fructosidase: BTR34_06005, BTR34_10715.
  alpha-D-Glucose <=> D-Fructose (R00878, EC 5.3.1.5). Catalysed by xylose isomerase: BTR34_02195.
  L-Fucose <=> L-Fuculose (R03163, EC 5.3.1.25, 5.3.1.3). Catalysed by L-fucose/D-arabinose isomerase: BTR34_16255.
  D-Allose 6-phosphate <=> D-Allulose 6-phosphate (R09030, EC 5.3.1.6). Catalysed by ribose 5-phosphate isomerase B: BTR34_08245.
  L-Fucono-1,5-lactone => L-Fuconate. L-Fucono-1,5-lactone + H2O <=> L-Fuconate (R10689, EC 3.1.1.120). Catalysed by L-fucono-1,5-lactonase: BTR34_02400.
  L-Fuconate => 2-Dehydro-3-deoxy-L-fuconate. L-Fuconate <=> 2-Dehydro-3-deoxy-L-fuconate + H2O (R03688, EC 4.2.1.68). Catalysed by L-fuconate dehydratase: BTR34_02385.
  beta-L-Fucopyranose => L-Fucono-1,5-lactone. beta-L-Fucopyranose + NADP+ <=> L-Fucono-1,5-lactone + NADPH + H+ (R13105, EC 1.1.1.435). Catalysed by L-fucose dehydrogenase: BTR34_02405.
  Mannitol <=> D-Fructose. Mannitol + NAD+ <=> D-Fructose + NADH + H+ (R00868, EC 1.1.1.67). Catalysed by mannitol 2-dehydrogenase: BTR34_15885.

Name of this pathway: Fructose and mannose metabolism - Maribacter hydrothermalis
KEGG pathway mart00051
Class: Metabolism > Carbohydrate metabolism

## Modules complete in this genome
  GDP-L-Fuc biosynthesis, GDP-Man => GDP-L-Fuc (M01016)
  GDP-Man biosynthesis, Fru-6P => GDP-Man (M01000)
